Organism: Miscanthus sinensis
Source: MapMan bin assignment (PLAZA 5.0)

Genes assigned to this bin (2):
- Misin07G380200
- Misin08G173700

MapMan bin: Protein homeostasis > ubiquitin-proteasome system > ubiquitin-fold protein conjugation > Cullin-based ubiquitylation complexes > CUL3-BTB E3 ubiquitin ligase complexes > BTB/POZ substrate adaptor activities > substate adaptor (NPH3)
Identifier: 19.2.2.8.2.2.1
Parent bin: Protein homeostasis > ubiquitin-proteasome system > ubiquitin-fold protein conjugation > Cullin-based ubiquitylation complexes > CUL3-BTB E3 ubiquitin ligase complexes > BTB/POZ substrate adaptor activities
